LPS lipid A biosynthesis in Desulfurella multipotens

Class: Bacterial outer membrane biogenesis. Proteins placed by automatic annotation (unreviewed entries).

Member: glucosamine-1-phosphate N-acetyltransferase (EC 2.3.1.157); UDP-N-acetylglucosamine diphosphorylase (EC 2.7.7.23). Genes: glmU (SAMN05660835_01442, A0A1G6PUV3)
  alpha-D-glucosamine 1-phosphate + acetyl-CoA = N-acetyl-alpha-D-glucosamine 1-phosphate + CoA + H(+) [RHEA:13725]
  N-acetyl-alpha-D-glucosamine 1-phosphate + UTP + H(+) = UDP-N-acetyl-alpha-D-glucosamine + diphosphate [RHEA:13509]
Member: UDP-3-O-(3-hydroxymyristoyl)glucosamine N-acyltransferase (EC 2.3.1.191). Genes: lpxD (SAMN05660835_00696, A0A1G6KUD7)
  a UDP-3-O-[(3R)-3-hydroxyacyl]-alpha-D-glucosamine + a (3R)-hydroxyacyl-[ACP] = a UDP-2-N,3-O-bis[(3R)-3-hydroxyacyl]-alpha-D-glucosamine + holo-[ACP] + H(+) [RHEA:53836]
